Organism: Anaerohalosphaera lusitana ST-NAGAB-D1, genome GCF_002007645.1 (Planctomycetota); 8 of 16 orthologous groups of one pathway present.

- GltA, Citrate synthase (COG0372; EC 2.3.3.16): STSP2_RS16880 (WP_146663885.1, 691 aa)
- AcnA, Aconitase A (COG1048; EC 4.2.1.3): STSP2_RS07385 (WP_146661313.1, 650 aa)
- IcdM, Isocitrate dehydrogenase (COG2838; EC 1.1.1.42): STSP2_RS05675 (WP_146660691.1, 741 aa)
- LeuB, Isocitrate dehydrogenase (COG0473; EC 1.1.1.42): STSP2_RS02120 (WP_146659420.1, 361 aa)
- SucD, Succinyl-CoA synthetase, alpha subunit (COG0074; EC 6.2.1.5): STSP2_RS16880 (WP_146663885.1, 691 aa)
- SucC, Succinyl-CoA synthetase, beta subunit (COG0045; EC 6.2.1.5): STSP2_RS16885 (WP_146663886.1, 414 aa)
- TtdA, Fumarate hydratase class I, N-terminal domain (COG1951; EC 4.2.1.2): STSP2_RS01835 (WP_146659319.1, 300 aa)
- FumA, Fumarate hydratase class I, C-terminal domain (COG1838; EC 4.2.1.2): STSP2_RS08110 (WP_146661572.1, 177 aa)
Not found in this genome: AcnB (COG1049), Icd (COG0538), SucA (COG0567), SdhA (COG1053), SdhB/FrdB (COG0479), FumC (COG0114), Mdh (COG0039), AllD (COG2055)

Pathway or system: TCA cycle.
